Organism: Solanum tuberosum
Source: PotatoCyc table of 20230103 (computationally predicted pathway/genome database)

Reactions in order:
1. a tetrahydrofolate + ATP + formate <=> an N10-formyltetrahydrofolate + ADP + phosphate (EC 6.3.4.3)
   enzyme: formate:tetrahydropteroylpolyglutamate ligase, encoded by Soltu.DM.01G001830
2. an N10-formyltetrahydrofolate + L-glutamate + ATP => an N10-formyltetrahydrofolate + ADP + phosphate (EC 6.3.2.17)
   enzyme: 10-formyl-tetrahydrofolylpolyglutamate synthetase, encoded by Soltu.DM.04G011640, Soltu.DM.05G022950
3. L-serine + a tetrahydrofolate <=> glycine + a 5,10-methylenetetrahydrofolate + H2O (EC 2.1.2.1)
   enzyme: 5,10-methylenetetrahydrofolate:glycine hydroxymethyltransferase, encoded by Soltu.DM.01G027900, Soltu.DM.01G038690, Soltu.DM.01G042910, Soltu.DM.02G026870, Soltu.DM.04G031490, Soltu.DM.05G023990, Soltu.DM.07G013380, Soltu.DM.08G013650, Soltu.DM.08G015230, Soltu.DM.08G017450, Soltu.DM.10G015430, Soltu.DM.12G002630, Soltu.DM.12G004430
4. a 5,10-methylenetetrahydrofolate + L-glutamate + ATP => a 5,10-methylenetetrahydrofolate + ADP + phosphate (EC 6.3.2.17)
   no enzyme is linked to this step in the database
5. a tetrahydrofolate + L-glutamate + ATP => a tetrahydrofolate + ADP + phosphate (EC 6.3.2.17)
   enzyme: folylpoly-α-glutamate synthetase, encoded by Soltu.DM.04G011640, Soltu.DM.05G022950

Genes (16): Soltu.DM.01G001830, Soltu.DM.04G011640, Soltu.DM.05G022950, Soltu.DM.01G027900, Soltu.DM.01G038690, Soltu.DM.01G042910, Soltu.DM.02G026870, Soltu.DM.04G031490, Soltu.DM.05G023990, Soltu.DM.07G013380, Soltu.DM.08G013650, Soltu.DM.08G015230, Soltu.DM.08G017450, Soltu.DM.10G015430, Soltu.DM.12G002630, Soltu.DM.12G004430

This is the pathway folate polyglutamylation

Identifier: PWY-2161
Pathway class: Folate Biosynthesis
Evidence in the reference record: experimental

Summary (from the reference record of this pathway):
General background: Folates act as carriers of one-carbon units in bacterial, mammalian and plant tissues and have been found central to the biosynthesis of various elemental compounds, including glycine, methionine, formylmethionine, thymidylate, pantothenate and purine nucleotides [PMID 11337394]. Polyglutamylation of folates up to seven glutamates appears to be crucial since the turnover rate of those compounds is markedly increased [PMID 9190084] and meets the high demands for folates as observed in plants [PMID 11960743]. The turnover of polyglutamylated folates is realized in various pathways (see folate polyglutamylation II) ensuring the recycling and interconversion of those at high costs produced metabolites. The broad variety of folates biosynthesized in tetrahydrofolate biosynthesis II or folate transformations II form the substrates for the polyglutamylation (this pathway) and the pathway transforming the various folate species (see folate transformations I). About the pathway: Polyglutamylation probably takes place after the reduction step of dihydrofoalate to tetrahydrofolate inclusive the subsequent conversion of related derivatives. The addition of glutamate residues to folate occurs via γ-carboxy-links that represent a specific bond which cannot be cleaved by peptidases or proteases specific for α-carboxyl-linked peptide bonds and require the catalytic specificity of gamma-glutamyl hydrolase. The serine hydroxymethyltransferase converts 5,10-methylene-THF to tetrahydrofolate and possesses also a second catalytic activity converting 5,10-methenyl-tetrahydrofolate to 5-formyl-tetrahydrofolate in the presence of glycine [PMID 2201683] [PMID 1536856]. In the next reaction(s) folylpolyglutamate synthase catalyzes the stepwise formation of polyglutamates from various folates [PMID 11752472] which range from terahydrofolate polyglutamates over N10formyl-tetrahydrofolates to 5,10-methylene-tetrahydrofolates. The intermediary step of the reversible formation of N10formyl-tetrahydrofolate from tetrahydrofolate is carried out by formate-tetrahydrofolate ligase (syn. 10-formyl-THF synthetase) which has been demonstrated to possess a monofunctional activity in plants in contrast to the trifunctional complex in other eucaryotes [PMID 1644815] [PMID 12668769].
